# Toll and Imd signaling pathway - Xenopus tropicalis (tropical clawed frog)
KEGG pathway xtr04624
Organism: Xenopus tropicalis (tropical clawed frog) (Eukaryotes > Animals > Amphibians > Anura)
The steps and any description are KEGG's general ones. This genome's genes are matched to them by orthology.
Class: Organismal Systems > Immune system

Insects, such as Drosophila, have evolved complex mechanisms to combat microbial infection. TOLL and IMD pathways are responsible for the immune response that functions through the production of antimicrobial peptides (AMPs). The TOLL pathway mainly detects fungi, Gram-positive bacteria and virulence factors (proteases et al.). Activation of the TOLL pathway results in degradation of Cactus and localization of Dorsal and Dif to the nucleus. On the other hand, the IMD pathway responses to Gram-negative bacteria and leads to the activation of Relish. Dorsal, Dif and Relish induce the transcriptional up-regulation of AMPs in the nucleus.

## Interactions and regulation (reference wiring, genes placed by orthology)
* irak4 binds myd88 and irak1.
* irak1 phosphorylates nfkbia.
* nfkbia binds rel.
* btrc activates nfkbia by ubiquitination.
* duox2/duox1 activates Hydrogen peroxide.
* mapk11 group (mapk11, mapk13, mapk12 (provisional), mapk14, mapk12) activates atf2 by phosphorylation.
* ube2d4/ube2d3/ube2d1 binds ube2v1/ube2v2 and birc2.
* ube2v1/ube2v2 binds ube2n.
* birc2 binds ube2n.
* birc2 binds casp8 (ubiquitination).
* casp8 binds fadd.
* map3k7 activates map2k7 by phosphorylation.
* map3k7 binds tab2.
* map2k7 activates mapk8/mapk10 by phosphorylation.
* ikbkb activates nfkb1 by phosphorylation.
* faf1 inhibits nfkb1.

## Genes
* pglyrp2 (100127677): peptidoglycan recognition protein [K01446]
* pglyrp1 (548492): peptidoglycan recognition protein [K01446]
* pglyrp1l (595014): peptidoglycan recognition protein [K01446]
* fadd (100379789): FAS-associated death domain protein [K02373]
* nfkb1 (100486083): nuclear factor NF-kappa-B p105 subunit isoform X1 [K02580]
* btrc (549140): F-box/WD repeat-containing protein 1A [K03362]
* casp8 (100495471): caspase-8 [K04398; EC 3.4.22.61]
* tab2 (100037849): TGF-beta-activated kinase 1 and MAP3K7-binding protein 2 [K04404]
* map3k7 (100101764): mitogen-activated protein kinase kinase kinase 7 [K04427; EC 2.7.11.25]
* map3k4 (100497217): mitogen-activated protein kinase kinase kinase 4 isoform X1 [K04428; EC 2.7.11.25]
* map2k7 (613115): dual specificity mitogen-activated protein kinase kinase 7 [K04431; EC 2.7.12.2]
* mapk8 (100170194): mitogen-activated protein kinase 8 [K04440; EC 2.7.11.24]
* mapk10 (779515): mitogen-activated protein kinase 10 isoform 2 [K04440; EC 2.7.11.24]
* mapk11 (100101766): mitogen-activated protein kinase 11 [K04441; EC 2.7.11.24]
* mapk13 (100144715): mitogen-activated protein kinase 13 [K04441; EC 2.7.11.24]
* mapk12 (provisional) (100145045): mitogen-activated protein kinase 12 [K04441; EC 2.7.11.24]
* mapk14 (448296): mitogen-activated protein kinase 14 [K04441; EC 2.7.11.24]
* mapk12 (549834): mitogen-activated protein kinase 12 [K04441; EC 2.7.11.24]
* jun (100493911): transcription factor AP-1 [K04448]
* atf2 (100485532): cyclic AMP-dependent transcription factor ATF-2 isoform X2 [K04450]
* myd88 (549591): myeloid differentiation primary response protein MyD88 [K04729]
* irak1 (448357): interleukin-1 receptor-associated kinase 1 [K04730; EC 2.7.11.1]
* irak4 (733738): interleukin-1 receptor-associated kinase 4 [K04733; EC 2.7.11.1]
* nfkbia (448138): NF-kappa-B inhibitor alpha [K04734]
* ube2d4 (100497147): ubiquitin-conjugating enzyme E2 D4 isoform X2 [K06689; EC 2.3.2.23]
* ube2d3 (548818): ubiquitin-conjugating enzyme E2 D3 [K06689; EC 2.3.2.23]
* ube2d1 (780353): ubiquitin-conjugating enzyme E2 D1 [K06689; EC 2.3.2.23]
* ikbkb (448125): inhibitor of nuclear factor kappa-B kinase subunit beta [K07209; EC 2.7.11.10]
* rel (100124724): proto-oncogene c-Rel [K09254]
* ank2 (100494806): ankyrin-2 isoform X8 [K09255]
* ube2n (395006): ubiquitin-conjugating enzyme E2 N [K10580; EC 2.3.2.23]
* ube2v1 (100551497): ubiquitin-conjugating enzyme E2 variant 1 [K10704]
* ube2v2 (549030): ubiquitin-conjugating enzyme E2 variant 2 [K10704]
* duox2 (100486050): dual oxidase 2 [K13411; EC 1.6.3.1, 1.11.1.-]
* duox1 (100486194): dual oxidase 1 [K13411; EC 1.6.3.1, 1.11.1.-]
* birc2 (448041): baculoviral IAP repeat-containing protein 2 [K16060]
* faf1 (779467): FAS-associated factor 1 [K20703]
